L-lysine degradation via saccharopine pathway in Fusarium nygamai

Class: Amino-acid degradation. Proteins placed by automatic annotation (unreviewed entries).

Other members. Genes: FNYG_05323 (A0A2K0WGC5), FNYG_03809 (A0A2K0WJX9)
